One subsystem of Gut microbiome atlas model msp_0951, a genome-scale metabolic model of unclassified Alistipes (metagenomic species pangenome msp_0951): 4 reactions.
The model file names no subsystems; reactions are grouped by the subsystem or pathway that their identifiers have in BiGG, VMH, KEGG or MetaCyc, so a group may be only a fragment of its pathway.

1. Biotin:CoA ligase (AMP-forming), EC 6.2.1.11, 6.3.4.9, 6.3.4.10, 6.3.4.11, 6.3.4.15
   PPi + Biotinyl-5-AMP -> ATP + H+ + BIOT  (cytosol)

2. 6-Carboxyhexanoyl-CoA:L-alanine C-carboxyhexanoyltransferase, EC 2.3.1.47
   L-Alanine + H+ + Pimeloyl-CoA -> CoA + CO2 + 8-Amino-7-oxononanoate  (cytosol)

3. S-Adenosyl-L-methionine:8-amino-7-oxononanoate aminotransferase, EC 2.6.1.62
   7-8-Diaminononanoate + S-Adenosyl-4-methylthio-2-oxobutanoate -> S-Adenosyl-L-methionine + 8-Amino-7-oxononanoate  (cytosol)

4. Biotinyl-5'-AMP:apo-[carboxylase] ligase (AMP-forming), EC 6.3.4.9, 6.3.4.10, 6.3.4.11, 6.3.4.15
   Biotinyl-5-AMP + Apo-[carboxylase] -> AMP + Holo-[carboxylase]  (cytosol)

Subsystem: Biotin metabolism